Organism: Salinicola socius. Proteins placed by automatic annotation (unreviewed entries).

Sub-pathway: L-histidine from 5-phospho-alpha-D-ribose 1-diphosphate
Step 1 of 9: ATP phosphoribosyltransferase (EC 2.4.2.17). Genes: hisG (BTW07_12960, A0A1Q8SQT6)
  1-(5-phospho-beta-D-ribosyl)-ATP + diphosphate = 5-phospho-alpha-D-ribose 1-diphosphate + ATP [RHEA:18473]
Step 2 of 9: phosphoribosyl-ATP diphosphatase (EC 3.6.1.31). Genes: hisE (BTW07_00260, A0A1Q8SX24)
  1-(5-phospho-beta-D-ribosyl)-ATP + H2O = 1-(5-phospho-beta-D-ribosyl)-5'-AMP + diphosphate + H(+) [RHEA:22828]
Step 3 of 9: phosphoribosyl-AMP cyclohydrolase (EC 3.5.4.19); phosphoribosyl-ATP diphosphatase (EC 3.6.1.31). Genes: hisI (BTW07_03305, A0A1Q8SVS4)
  1-(5-phospho-beta-D-ribosyl)-5'-AMP + H2O = 1-(5-phospho-beta-D-ribosyl)-5-[(5-phospho-beta-D-ribosylamino)methylideneamino]imidazole-4-carboxamide [RHEA:20049]
  1-(5-phospho-beta-D-ribosyl)-ATP + H2O = 1-(5-phospho-beta-D-ribosyl)-5'-AMP + diphosphate + H(+) [RHEA:22828]
Step 4 of 9: 1-(5-phosphoribosyl)-5-[(5-phosphoribosylamino)methylideneamino]imidazole-4-carboxamide isomerase (EC 5.3.1.16). Genes: hisA (BTW07_05350, A0A1Q8SUG9)
  1-(5-phospho-beta-D-ribosyl)-5-[(5-phospho-beta-D-ribosylamino)methylideneamino]imidazole-4-carboxamide = 5-[(5-phospho-1-deoxy-D-ribulos-1-ylimino)methylamino]-1-(5-phospho-beta-D-ribosyl)imidazole-4-carboxamide [RHEA:15469]
Step 5 of 9: imidazole glycerol-phosphate synthase (EC 4.3.2.10). Genes: hisF (BTW07_05345, A0A1Q8SUG0)
  5-[(5-phospho-1-deoxy-D-ribulos-1-ylimino)methylamino]-1-(5-phospho-beta-D-ribosyl)imidazole-4-carboxamide + L-glutamine = D-erythro-1-(imidazol-4-yl)glycerol 3-phosphate + 5-amino-1-(5-phospho-beta-D-ribosyl)imidazole-4-carboxamide + L-glutamate + H(+) [RHEA:24793]
Step 5 of 9: imidazole glycerol-phosphate synthase (EC 4.3.2.10); glutaminase (EC 3.5.1.2). Genes: hisH (BTW07_05355, A0A1Q8SUH6)
  5-[(5-phospho-1-deoxy-D-ribulos-1-ylimino)methylamino]-1-(5-phospho-beta-D-ribosyl)imidazole-4-carboxamide + L-glutamine = D-erythro-1-(imidazol-4-yl)glycerol 3-phosphate + 5-amino-1-(5-phospho-beta-D-ribosyl)imidazole-4-carboxamide + L-glutamate + H(+) [RHEA:24793]
  L-glutamine + H2O = L-glutamate + NH4(+) [RHEA:15889]
Step 6 of 9: imidazoleglycerol-phosphate dehydratase (EC 4.2.1.19). Genes: hisB (BTW07_05360, A0A1Q8SUB6)
  D-erythro-1-(imidazol-4-yl)glycerol 3-phosphate = 3-(imidazol-4-yl)-2-oxopropyl phosphate + H2O [RHEA:11040]
Step 7 of 9: histidinol-phosphate transaminase (EC 2.6.1.9). Genes: hisC (BTW07_05295, A0A1Q8SUF8)
  L-histidinol phosphate + 2-oxoglutarate = 3-(imidazol-4-yl)-2-oxopropyl phosphate + L-glutamate [RHEA:23744]
Step 9 of 9: histidinol dehydrogenase (EC 1.1.1.23). Genes: hisD (BTW07_12955, A0A1Q8SQV0)
  L-histidinol + 2 NAD(+) + H2O = L-histidine + 2 NADH + 3 H(+) [RHEA:20641]

Not placed at a step:
Other members. Genes: hisZ (BTW07_09630, A0A1Q8SSK3)

Pathway: L-histidine biosynthesis (amino-acid biosynthesis) in Salinicola socius.
